One subsystem of AGORA2 Lactobacillus intestinalis ERR2221123, a genome-scale metabolic model of Lactobacillus intestinalis ERR2221123, version 2.01: 7 reactions and 6 genes.
Reactions are grouped by the subsystem they have in other AGORA2 strains.

- D-Fructose 1-phosphate <=> Dihydroxyacetone phosphate + D-Glyceraldehyde in the cytoplasm. D-Fructose 1-Phosphate D-Glyceraldehyde-3-Phosphate-Lyase (EC 4.1.2.13), encoded by ERR2221123.contigs.RAST.CDS.658.
- ATP + D-Mannose => ADP + H+ + D-Mannose 6-phosphate in the cytoplasm. Hexokinase (D-Mannose:ATP) (EC 2.7.1.1, 2.7.1.7), no gene assigned.
- D-Mannose 6-phosphate <=> D-Fructose 6-phosphate in the cytoplasm. Mannose-6-Phosphate Isomerase (EC 5.3.1.8), encoded by ERR2221123.contigs.RAST.CDS.531.
- D-Fructose 6-phosphate + phosphate => Acetyl phosphate + D-Erythrose 4-phosphate + H2O in the cytoplasm. D-Fructose-6-phosphate D-erythrose-4-phosphate-lyase (EC 4.1.2.22), encoded by ERR2221123.contigs.RAST.CDS.1175.
- D-Mannitol 1-phosphate + NAD+ <=> D-Fructose 6-phosphate + H+ + NADH in the cytoplasm. mannitol-1-phosphate 5-dehydrogenase (EC 1.1.1.17), encoded by ERR2221123.contigs.RAST.CDS.556.
- ATP + D-Fructose => ADP + D-Fructose 6-phosphate + H+ in the cytoplasm. Hexokinase (D-Fructose:ATP) (EC 2.7.1.1, 2.7.1.4), encoded by ERR2221123.contigs.RAST.CDS.852.
- H2O + mannotriose (beta-1,4) <=> D-Galactose + Melibiose in the cytoplasm. Alpha-galactosidase (EC 3.2.1.22), encoded by ERR2221123.contigs.RAST.CDS.818.

Genes: ERR2221123.contigs.RAST.CDS.1175, ERR2221123.contigs.RAST.CDS.658, ERR2221123.contigs.RAST.CDS.852, ERR2221123.contigs.RAST.CDS.556, ERR2221123.contigs.RAST.CDS.531, ERR2221123.contigs.RAST.CDS.818

Subsystem: Fructose and mannose metabolism